Organism: Medicago truncatula
Source: MapMan bin assignment (PLAZA 5.0)

Genes assigned to this bin (1):
- Medtr7g118350

MapMan bin: RNA processing > mRNA silencing > miRNA pathway > DCL1-HYL1 miRNA biogenesis complex > endoribonuclease component DCL1
Identifier: 16.9.2.1.1
Parent bin: RNA processing > mRNA silencing > miRNA pathway > DCL1-HYL1 miRNA biogenesis complex
